XMP biosynthesis via salvage pathway in Halomonas huangheensis

Class: Purine metabolism. Proteins placed by automatic annotation (unreviewed entries).

Sub-pathway: XMP from xanthine
Step 1 of 1: xanthine phosphoribosyltransferase (EC 2.4.2.22); hypoxanthine phosphoribosyltransferase (EC 2.4.2.8). Genes: gpt (BJB45_07350, W1N1A5)
  XMP + diphosphate = xanthine + 5-phospho-alpha-D-ribose 1-diphosphate [RHEA:10800]
  GMP + diphosphate = guanine + 5-phospho-alpha-D-ribose 1-diphosphate [RHEA:25424]
  IMP + diphosphate = hypoxanthine + 5-phospho-alpha-D-ribose 1-diphosphate [RHEA:17973]
